Lateral root initiation

Organism: Pinus taeda
Source: Plant Reactome R-PTA-9030557; GO: lateral root development (GO:0048527)

Inferred computationally, by protein orthology, from the curated rice pathway; names of forms and residue numbers follow that pathway's proteins.

Part of: Lateral root development

Steps (the source gives no order; links and order are inferred where one step's product is used by another):

(1) peptidyl-prolyl cis/trans isomerization of OsIAA11
Inputs: PITA_000081379-RA
Outputs: PITA_000081379-RA
Takes place in: nucleoplasm
Catalysed by: CYP2:IAA11, peptidyl-prolyl cis-trans isomerase activity (EC 5.2.1.8)
Where:
  CYP2:IAA11 = complex of Ghost homologue of CYP2, PITA_000081379-RA
Leads to: step 2

(2) Interaction of cis-trans OsIAA11 conformer with the TIR1
Inputs: IAA + PITA_000081379-RA + Homologues of TIR1
Outputs: TIR1:IAA:cis-trans OsIAA11
Takes place in: nucleoplasm
Where:
  IAA = indole-3-acetic acid
  Homologues of TIR1 = any of PITA_000024873-RA, PITA_000033319-RA, PITA_000005637-RA, PITA_000015991-RA
  TIR1:IAA:cis-trans OsIAA11 = complex of Homologues of TIR1, PITA_000081379-RA, IAA
Leads to: step 3

(3) Ubiquitination and degradation of cis-trans OsIAA11 conformer
Inputs: TIR1:IAA:cis-trans OsIAA11
Takes place in: nucleoplasm

Participating genes (5): PITA_000005637-RA, PITA_000015991-RA, PITA_000024873-RA, PITA_000033319-RA, PITA_000081379-RA